A KEGG organism pathway
Organism: Clostridium thermosuccinogenes (Prokaryotes > Bacteria > Clostridia > Clostridium)
The steps and any description are KEGG's general ones. This genome's genes are matched to them by orthology.

[Genes]
  CDO33_16240: excinuclease ABC subunit A [K03701]
  CDO33_10515: excinuclease ABC subunit B [K03702]
  CDO33_17390: excinuclease ABC subunit C [K03703]
  CDO33_09390: hypothetical protein [K03703]
  CDO33_02230: hypothetical protein [K03657; EC 5.6.2.4]
  CDO33_09520: DNA helicase UvrD [K03657; EC 5.6.2.4]
  CDO33_02540: DNA helicase UvrD [K03657; EC 5.6.2.4]
  CDO33_19115: DNA helicase [K03657; EC 5.6.2.4]
  pcrA (CDO33_17995): DNA helicase PcrA [K03657; EC 5.6.2.4]
  CDO33_06590: DNA polymerase I [K02335; EC 2.7.7.7]
  CDO33_09315: DNA ligase (NAD(+)) LigA [K01972; EC 6.5.1.2]
  CDO33_19360: ATP-dependent helicase [K10844; EC 5.6.2.3]

Name of this pathway: Nucleotide excision repair - Clostridium thermosuccinogenes
KEGG pathway cthd03420
Class: Genetic Information Processing > Replication and repair
